Organism: Trochodendron aralioides
Source: MapMan bin assignment (PLAZA 5.0)

Genes assigned to this bin (1):
- TAR362G0624

MapMan bin: RNA processing > ribonuclease activities > RNA-dependent RNase P complex > component RPP38/POP3
Identifier: 16.6.3.3
Parent bin: RNA processing > ribonuclease activities > RNA-dependent RNase P complex
